# Vitamin B6 metabolism - Microcella alkaliphila
KEGG pathway malk00750
Organism: Microcella alkaliphila (Prokaryotes > Bacteria > Actinomycetota > Microcella)
Projected from a reference pathway through KEGG orthologs, so not all of it need apply to this organism.
Class: Metabolism > Metabolism of cofactors and vitamins

Reactions
- 2-Oxo-3-hydroxy-4-phosphobutanoate <=> O-Phospho-4-hydroxy-L-threonine. O-Phospho-4-hydroxy-L-threonine + 2-Oxoglutarate <=> 2-Oxo-3-hydroxy-4-phosphobutanoate + L-Glutamate (R05085, EC 2.6.1.52). Catalysed by phosphoserine aminotransferase: serC (MalAC0309_0638).
- Pyridoxine phosphate => Pyridoxal phosphate. Pyridoxine phosphate + Oxygen <=> Hydrogen peroxide + Pyridoxal phosphate (R00278, EC 1.4.3.5). Catalysed by pyridoxamine 5'-phosphate oxidase: pdxH (MalAC0309_1052), MalAC0309_2078.
- D-Ribose 5-phosphate + D-Glyceraldehyde 3-phosphate + L-Glutamine => Pyridoxal phosphate. D-Ribose 5-phosphate + D-Glyceraldehyde 3-phosphate + L-Glutamine <=> Pyridoxal phosphate + L-Glutamate + 3 H2O + Orthophosphate (R10089, EC 4.3.3.6). Catalysed by pyridoxal 5'-phosphate synthase pdxS subunit: pdxS (MalAC0309_1369); pyridoxal 5'-phosphate synthase pdxT subunit: MalAC0309_1370.
- O-Phospho-4-hydroxy-L-threonine => 4-Hydroxy-L-threonine. O-Phospho-4-hydroxy-L-threonine + H2O <=> 4-Hydroxy-L-threonine + Orthophosphate (R05086, EC 4.2.3.1). Catalysed by threonine synthase: MalAC0309_1860.
- Pyridoxal => Pyridoxal phosphate. ATP + Pyridoxal <=> ADP + Pyridoxal phosphate (R00174, EC 2.7.1.35). Catalysed by pyridoxine kinase: MalAC0309_1367.
- Pyridoxine <=> Pyridoxal. Pyridoxine + Oxygen <=> Pyridoxal + Hydrogen peroxide (R01711, EC 1.4.3.5). Catalysed by pyridoxamine 5'-phosphate oxidase: pdxH, MalAC0309_2078.
- Pyridoxine => Pyridoxine phosphate. ATP + Pyridoxine <=> ADP + Pyridoxine phosphate (R01909, EC 2.7.1.35). Catalysed by pyridoxine kinase: MalAC0309_1367.
- Pyridoxamine phosphate => Pyridoxal phosphate. Pyridoxamine phosphate + H2O + Oxygen <=> Pyridoxal phosphate + Ammonia + Hydrogen peroxide (R00277, EC 1.4.3.5). Catalysed by pyridoxamine 5'-phosphate oxidase: pdxH, MalAC0309_2078.
- Pyridoxamine <=> Pyridoxal. Pyridoxamine + H2O + Oxygen <=> Pyridoxal + Ammonia + Hydrogen peroxide (R01710, EC 1.4.3.5). Catalysed by pyridoxamine 5'-phosphate oxidase: pdxH, MalAC0309_2078.
- Pyridoxamine => Pyridoxamine phosphate. ATP + Pyridoxamine <=> ADP + Pyridoxamine phosphate (R02493, EC 2.7.1.35). Catalysed by pyridoxine kinase: MalAC0309_1367.

Modules complete in this genome
- Pyridoxal phosphate biosynthesis, R5P + glyceraldehyde-3P + glutamine => pyridoxal-P (M00916)
